Organism: Hirondellea gigas. Proteins placed by automatic annotation (unreviewed entries).

Member: very-long-chain (3R)-3-hydroxyacyl-CoA dehydratase (EC 4.2.1.134). Genes: A0A6A7GAR7
  a very-long-chain (3R)-3-hydroxyacyl-CoA = a very-long-chain (2E)-enoyl-CoA + H2O [RHEA:45812]
Other members. Genes: A0A6A7FSZ4, A0A6A7GBV1

Pathway: fatty acid biosynthesis (lipid metabolism) in Hirondellea gigas.
